Organism: Endobacter medicaginis. Proteins placed by automatic annotation (unreviewed entries).

Member: glycine hydroxymethyltransferase (EC 2.1.2.1); D-alanine 2-hydroxymethyltransferase (EC 2.1.2.7). Genes: glyA (FHR90_001199, A0A839UUC3)
  (6R)-5,10-methylene-5,6,7,8-tetrahydrofolate + glycine + H2O = (6S)-5,6,7,8-tetrahydrofolate + L-serine [RHEA:15481]
  (6R)-5,10-methylene-5,6,7,8-tetrahydrofolate + D-alanine + H2O = 2-methylserine + (6S)-5,6,7,8-tetrahydrofolate [RHEA:10064]
Member: methylenetetrahydrofolate reductase (NADH) (EC 1.5.1.54); methylenetetrahydrofolate reductase [NAD(P)H] (EC 1.5.1.20). Genes: FHR90_000962 (A0A839UXR0)
  (6S)-5-methyl-5,6,7,8-tetrahydrofolate + NAD(+) = (6R)-5,10-methylene-5,6,7,8-tetrahydrofolate + NADH + H(+) [RHEA:19821]
Member: methenyltetrahydrofolate cyclohydrolase (EC 3.5.4.9); methylenetetrahydrofolate dehydrogenase (NADP(+)) (EC 1.5.1.5). Genes: folD (FHR90_002572, A0A839UY76)
  (6R)-5,10-methenyltetrahydrofolate + H2O = (6R)-10-formyltetrahydrofolate + H(+) [RHEA:23700]
  (6R)-5,10-methylene-5,6,7,8-tetrahydrofolate + NADP(+) = (6R)-5,10-methenyltetrahydrofolate + NADPH [RHEA:22812]

Pathway: tetrahydrofolate interconversion (one-carbon metabolism) in Endobacter medicaginis.
